Complex: Predicted complex GSC-IAH1
Organism: Homo sapiens
Complex Portal accession: CPX-21167

Components:
1. GSC (Homeobox protein goosecoid, UniProt P56915)
2. IAH1 (Isoamyl acetate-hydrolyzing esterase 1 homolog, UniProt Q2TAA2)

hu.MAP: huMAP3_04061.1
Evidence: machine learning method evidence used in automatic assertion (ECO:0008004)